Pathway: Arginine biosynthesis - Halothiobacillus neapolitanus
KEGG pathway hna00220
Organism: Halothiobacillus neapolitanus (Prokaryotes > Bacteria > other Gammaproteobacteria > Halothiobacillus)
The steps and any description are KEGG's general ones. This genome's genes are matched to them by orthology.
Class: Metabolism > Amino acid metabolism

Ornithine biosynthesis, glutamate => ornithine (module M00028, complete in this genome):
Step 1: L-Glutamate => N-Acetyl-L-glutamate. Acetyl-CoA + L-Glutamate <=> CoA + N-Acetyl-L-glutamate (R00259, EC 2.3.1.1). Catalysed by glutamate N-acetyltransferase / amino-acid N-acetyltransferase: Hneap_1997; amino-acid N-acetyltransferase: Hneap_1344.
Step 2: N-Acetyl-L-glutamate => N-Acetyl-L-glutamate 5-phosphate. ATP + N-Acetyl-L-glutamate <=> ADP + N-Acetyl-L-glutamate 5-phosphate (R02649, EC 2.7.2.8). Catalysed by acetylglutamate kinase: Hneap_0179.
Step 3: N-Acetyl-L-glutamate 5-phosphate => N-Acetyl-L-glutamate 5-semialdehyde. N-Acetyl-L-glutamate 5-semialdehyde + Orthophosphate + NADP+ <=> N-Acetyl-L-glutamate 5-phosphate + NADPH + H+ (R03443, EC 1.2.1.38). Catalysed by N-acetyl-gamma-glutamyl-phosphate reductase: Hneap_2143.
Step 4: N-Acetyl-L-glutamate 5-semialdehyde => N-Acetylornithine. N-Acetylornithine + 2-Oxoglutarate <=> N-Acetyl-L-glutamate 5-semialdehyde + L-Glutamate (R02283, EC 2.6.1.11). Catalysed by acetylornithine/N-succinyldiaminopimelate aminotransferase: Hneap_1346.
Step 5: N-Acetylornithine => L-Ornithine. N-Acetylornithine + H2O <=> Acetate + L-Ornithine (R00669, EC 3.5.1.16). Catalysed by acetylornithine deacetylase: Hneap_1225. Alternatively: N-Acetylornithine + L-Glutamate <=> L-Ornithine + N-Acetyl-L-glutamate (R02282, EC 2.3.1.35). Catalysed by glutamate N-acetyltransferase / amino-acid N-acetyltransferase: Hneap_1997.

Arginine biosynthesis, ornithine => arginine (module M00844, complete in this genome):
Step 1: Carbamoyl phosphate + L-Ornithine => L-Citrulline. Carbamoyl phosphate + L-Ornithine <=> Orthophosphate + L-Citrulline (R01398, EC 2.1.3.3). Catalysed by ornithine carbamoyltransferase: Hneap_1345.
Step 2: L-Citrulline + L-Aspartate => N-(L-Arginino)succinate. ATP + L-Citrulline + L-Aspartate <=> AMP + Diphosphate + N-(L-Arginino)succinate (R01954, EC 6.3.4.5). Catalysed by argininosuccinate synthase: Hneap_0680.
Step 3: N-(L-Arginino)succinate => L-Arginine + Fumarate. N-(L-Arginino)succinate <=> Fumarate + L-Arginine (R01086, EC 4.3.2.1). Catalysed by argininosuccinate lyase: Hneap_2151.

Further reactions:
* N-Acetyl-L-citrulline => L-Citrulline. N-Acetyl-L-citrulline + H2O <=> Acetate + L-Citrulline (R09107, EC 3.5.1.16). Catalysed by acetylornithine deacetylase: Hneap_1225.
* Ammonia => L-Glutamine. ATP + L-Glutamate + Ammonia <=> ADP + Orthophosphate + L-Glutamine (R00253, EC 6.3.1.2). Catalysed by glutamine synthetase: Hneap_0209, Hneap_0794, Hneap_2370, Hneap_2380.
* Urea <=> Urea-1-carboxylate. ATP + Urea + HCO3- <=> ADP + Orthophosphate + Urea-1-carboxylate (R00774, EC 6.3.4.6). Catalysed by urea/guanidine carboxylase: Hneap_1105, Hneap_0798.
* Urea-1-carboxylate => CO2. Urea-1-carboxylate + H2O <=> 2 CO2 + 2 Ammonia (R00005, EC 3.5.1.54). Catalysed by allophanate hydrolase: Hneap_1106.
* 2-Oxoglutarate => L-Glutamate. L-Aspartate + 2-Oxoglutarate <=> Oxaloacetate + L-Glutamate (R00355, EC 2.6.1.1). Catalysed by aspartate aminotransferase: Hneap_0353.

Modules complete in this genome:
* Ornithine biosynthesis, glutamate => ornithine (M00028)
* Arginine biosynthesis, ornithine => arginine (M00844)
